# Carbapenem biosynthesis - Chitinophaga horti
KEGG pathway chor00332
Organism: Chitinophaga horti (Prokaryotes > Bacteria > Bacteroidota > Chitinophaga)
Genes are placed on KEGG's reference pathway by orthology. The organism may not use every step.
Only part of this genome's gene assignments is listed here.
Class: Metabolism > Biosynthesis of other secondary metabolites

Carbapenems are broad-spectrum beta-lactam antibiotics, which are often considered as the antibiotics of last resort. A naturally occurring carbapenem, thienamycin, was first discovered in Streptomyces cattleya. This diagram shows how a simple carbapenem, carbapenem-3-carboxylate, is synthesized from malonyl-CoA and pyrroline-5-carboxylate. For structurally complex carbapenems, such as thienamycin, olivanic acid, epi-thienamycin and carbapenems of the OA-6129 group, uncertainty remains about the mechanism and timing for the inversion of the C-5 carbapenam bridgehead, the desaturation of the C-2/C-3 bond and the attachment of the C-2 and C-6 side chains.

Reactions:
- L-Glutamate => L-Glutamyl 5-phosphate. ATP + L-Glutamate <=> ADP + L-Glutamyl 5-phosphate (R00239, EC 2.7.2.11). Catalysed by glutamate 5-kinase: proB (MKQ68_02745).
- L-Glutamyl 5-phosphate => L-Glutamate 5-semialdehyde. L-Glutamate 5-semialdehyde + Orthophosphate + NADP+ <=> L-Glutamyl 5-phosphate + NADPH + H+ (R03313, EC 1.2.1.41). Catalysed by glutamate-5-semialdehyde dehydrogenase: MKQ68_02750.
